A KEGG organism pathway
Organism: Spiroplasma helicoides (Prokaryotes > Bacteria > Mycoplasmatota > Spiroplasma)
Derived from the reference map by orthology, which does not show that the pathway is active here.

[Reactions]
- Glycine => L-Serine. 5,10-Methylenetetrahydrofolate + Glycine + H2O <=> Tetrahydrofolate + L-Serine (R00945, EC 2.1.2.1). Catalysed by glycine hydroxymethyltransferase: glyA (SHELI_v1c06370).
- Glycine => Ammonia. Glycine + Tetrahydrofolate + NAD+ <=> 5,10-Methylenetetrahydrofolate + Ammonia + CO2 + NADH + H+ (R01221, EC 1.4.1.27). Catalysed by dihydrolipoyl dehydrogenase: pdhD (SHELI_v1c10680).
- 4-Hydroxy-2-oxoglutarate <=> Pyruvate + Glyoxylate (R00470, EC 4.1.3.42). Catalysed by 2-dehydro-3-deoxyphosphogluconate aldolase / (4S)-4-hydroxy-2-oxoglutarate aldolase: kdgA (SHELI_v1c10440).

This pathway is Glyoxylate and dicarboxylate metabolism - Spiroplasma helicoides.
KEGG pathway shj00630
Class: Metabolism > Carbohydrate metabolism
